Metabolic network bigg_iJN678 of Synechocystis sp. (strain ATCC 27184 / PCC 6803 / Kazusa): one group of reactions.

- Geranylgeranyl diphosphate reductase (GGDPR): 3 NADPH + (2E,6E,10E)-geranylgeranyl diphosphate => 3 NADP(+) + Phytyl diphosphate [cytoplasm]. Genes: chlP
- Heme A synthase (HEMEAS): Fe(II)-heme o + H2O => Heme A [cytoplasm]. Genes: sll1898
- Protochlorophyllide oxidoreductase (POR_1): NADPH + Protochlorophyllide => NADP(+) + Chlorophyllide a [cytoplasm]. Genes: (chlB and chlL and chlN) or pcr
- Prephenate dehydrogenase (PPND): NAD(+) + prephenate => NADH + CO2 + 3-(4-hydroxyphenyl)pyruvate [cytoplasm]. Genes: tyrA
- Enoyl-[acyl-carrier-protein] reductase (NADPH) (n-C12:0) (EAR120y): NADPH + trans-Dodec-2-enoyl-[acp] => NADP(+) + Dodecanoyl-[acyl-carrier protein] [cytoplasm]. Genes: envM
- Enoyl-[acyl-carrier-protein] reductase (NADPH) (n-C16:0) (EAR160y): NADPH + trans-Hexadec-2-enoyl-[acp] => NADP(+) + palmitoyl-[acyl-carrier protein] [cytoplasm]. Genes: envM
- Divinyl protochlorophyllide a 8-vinyl-reductase (DVOCHR): NADPH + Divinylprotochlorophyllide => NADP(+) + Protochlorophyllide [cytoplasm]
- Precorrin-6A reductase (PC6AR): Precorrin 6A + NADPH => NADP(+) + precorrin-6B [cytoplasm]. Genes: cbiJ
- UDP-N-acetylenolpyruvoylglucosamine reductase (UAPGR): NADPH + H(+) + UDP-N-acetyl-3-O-(1-carboxyvinyl)-alpha-D-glucosamine => UDP-N-acetyl-alpha-D-muramate + NADP(+) [cytoplasm]. Genes: murB
- Nad(p)h biliverdin reductase (BILIRED): NADPH + H(+) + biliverdin IXalpha => NADP(+) + (4Z,15Z)-bilirubin IXalpha [cytoplasm]. Genes: bvdR
- Oxygen Independent coproporphyrinogen-III oxidase (CPPPGO2): 2 S-adenosyl-L-methionine + coproporphyrinogen III => 2 5'-deoxyadenosine + 2 CO2 + protoporphyrinogen IX + 2 L-methionine [cytoplasm]. Genes: hemN
- Protoporphyrinogen oxidase (aerobic) (PPPGO): 2 protoporphyrinogen IX + 3 O2 => 2 protoporphyrin IX + 6 H2O [cytoplasm]. Genes: hemJ
- Succinate dehydrogenase (irreversible) (SUCDi): ubiquinone-8 + succinate => ubiquinol-8 + fumarate [cytoplasm]. Genes: frdA and sdhB
- Coproporphyrinogen oxidase (O2 required) (CPPPGO): 2 H(+) + O2 + coproporphyrinogen III => 2 CO2 + protoporphyrinogen IX + 2 H2O [cytoplasm]. Genes: hemF
- Dihydoorotic acid dehydrogenase irreversible (DHORDi): (S)-dihydroorotate + O2 <=> orotate + H2O2 [cytoplasm]. Genes: pyrD
- Enoyl-[acyl-carrier-protein] reductase (NADPH) (n-C12:1) (EAR121y): NADPH + Trans-3-cis-5-dodecenoyl-[acyl-carrier protein] => NADP(+) + Cis-dodec-5-enoyl-[acyl-carrier protein] (n-C12:1) [cytoplasm]. Genes: envM
- Enoyl-[acyl-carrier-protein] reductase (NADPH) (n-C14:1) (EAR141y): NADPH + Trans-3-cis-7-myristoleoyl-[acyl-carrier protein] => NADP(+) + Cis-tetradec-7-enoyl-[acyl-carrier protein] (n-C14:1) [cytoplasm]. Genes: envM
- Enoyl-[acyl-carrier-protein] reductase (NADPH) (n-C16:1) (EAR161y): NADPH + Trans-3-cis-9-palmitoleoyl-[acyl-carrier protein] => NADP(+) + Cis-hexadec-9-enoyl-[acyl-carrier protein] (n-C16:1) [cytoplasm]. Genes: envM
- Enoyl-[acyl-carrier-protein] reductase (NADPH) (n-C18:0) (EAR180y): NADPH + (2E)-Octadecenoyl-[acp] => NADP(+) + Octadecanoyl-ACP (n-C18:0ACP) [cytoplasm]. Genes: envM
- Enoyl-[acyl-carrier-protein] reductase (NADPH) (n-C18:1) (EAR181y): NADPH + Trans-3-cis-11-vacceoyl-[acyl-carrier protein] => NADP(+) + Cis-octadec-11-enoyl-[acyl-carrier protein] (n-C18:1) [cytoplasm]. Genes: envM

Group: Oxidoreductases: acting on the CH-CH group of donors (EC 1.3)
